One subsystem of AGORA2 Anaerostipes sp 3 2 56FAA, a genome-scale metabolic model of Anaerostipes sp 3 2 56FAA, version 2.01: 12 reactions and 11 genes.

- N,N-diacetylchitobiose + H2O ⇌ 2 N-acetyl-D-glucosamine in the cytosol. Hexosaminidase (EC 3.2.1.52), encoded by 665937.3.peg.188.
- N-acetyl-D-mannosamine 6-phosphate(2-) ⇌ N-acetyl-D-glucosamine 6-phosphate(2-) in the cytosol. N-acetylmannosamine 6-phosphate epimerase (EC 5.1.3.9), encoded by 665937.3.peg.1377.
- N-acetyl-D-glucosamine 6-phosphate(2-) + H2O → Acetate + D-Glucosamine 6-phosphate in the cytosol. N-Acetylglucosamine-6-Phosphate Deacetylase (EC 3.5.1.25), encoded by 665937.3.peg.3347.
- D-Glucosamine 6-phosphate + H2O → D-Fructose 6-phosphate + Ammonium in the cytosol. Glucosamine-6-Phosphate Deaminase (EC 3.5.99.6), encoded by 665937.3.peg.269 or 665937.3.peg.3346.
- D-Fructose 6-phosphate + L-glutamine → D-Glucosamine 6-phosphate + L-glutamate in the cytosol. Glutamine-Fructose-6-Phosphate Transaminase (EC 2.6.1.16), encoded by 665937.3.176.peg.
- N-Acetyl-D-glucosamine 1-phosphate + H+ + UTP → Diphosphate + UDP-N-acetyl-alpha-D-glucosamine(2-) in the cytosol. UDP-N-Acetylglucosamine Diphosphorylase (EC 2.7.7.23), encoded by 665937.3.1141_4_5.peg.
- UDP-N-acetyl-alpha-D-glucosamine(2-) ⇌ UDP-N-acetyl-D-mannosamine in the cytosol. UDP-N-acetylglucosamine 2-epimerase (EC 5.1.3.14), encoded by 665937.3.peg.2918.
- UDP-N-acetyl-D-mannosamine + Undecaprenyl diphospho N-acetyl-glucosamine ⇌ N-Acetyl-beta-D-mannosaminyl-1,4-N-acetyl-D- glucosaminyldiphosphoundecaprenol + H+ + UDP in the cytosol. beta-1,4-N-acetylmannosaminyltransferase (EC 2.4.1.187), no gene assigned.
- H2O + UDP-N-acetyl-alpha-D-glucosamine(2-) ⇌ N-acetyl-D-mannosamine + H+ + UDP in the cytosol. UDP-N-acetyl-D-glucosamine 2-epimerase (Hydrolysis) (EC 3.2.1.183, 5.1.3.14, 5.1.3.7), encoded by 665937.3.peg.2918.
- UDP-N-acetyl-alpha-D-glucosamine(2-) ⇌ UDP-N-acetyl-D-galactosamine(2-) in the cytosol. UDP-N-Acetylglucosamine 4-Epimerase (EC 5.1.3.7), encoded by 665937.3.peg.127.
- Phosphoenolpyruvate + UDP-N-acetyl-alpha-D-glucosamine(2-) ⇌ phosphate + UDP-N-acetyl-3-O-(1-carboxyvinyl)-D-glucosamine in the cytosol. UDP-N-acetylglucosamine 1-carboxyvinyltransferase (EC 2.5.1.7), encoded by 665937.3.peg.1901.
- UDP-D-galactose(2-) → UDP-D-galacto-1,4-furanose in the cytosol. UDPgalactopyranose mutase (EC 5.4.99.9), encoded by 665937.3.peg.2352.

Genes: 665937.3.peg.3347, 665937.3.peg.188, 665937.3.peg.1377, 665937.3.peg.269, 665937.3.peg.3346, 665937.3.176.peg, 665937.3.peg.2918, 665937.3.peg.127, 665937.3.peg.1901, 665937.3.1141_4_5.peg, 665937.3.peg.2352

Subsystem: Aminosugar metabolism